Vesicle trafficking > exocytic trafficking
Ceratophyllum demersum, MapMan bin assignment (PLAZA 5.0)

Identifier: 22.5
Parent bin: Vesicle trafficking
Child terms with annotated genes: Vesicle trafficking > exocytic trafficking > Exocyst complex (44); Vesicle trafficking > exocytic trafficking > exocytosis regulation (9); Vesicle trafficking > exocytic trafficking > secretory vesicle trafficking (8)

Vesicle trafficking > exocytic trafficking > Exocyst complex (44):
CDE01G0489, CDE02G0037, CDE02G2079, CDE02G3994, CDE02G4220, CDE02G4678, CDE02G4686, CDE04G0236, CDE04G0884, CDE04G1417, CDE04G3750, CDE05G1321, CDE05G2053, CDE05G2507, CDE05G3169, CDE05G3456, CDE05G3672, CDE06G0190, CDE06G0215, CDE06G0862, CDE06G1435, CDE06G1552, CDE06G1802, CDE06G2301, CDE06G2354,
CDE07G0799, CDE07G1174, CDE07G1354, CDE07G1957, CDE08G0217, CDE08G0233, CDE08G1391, CDE08G1671, CDE09G0678, CDE10G0060, CDE10G0340, CDE10G0443, CDE10G1014, CDE10G1057, CDE11G0138, CDE12G0475, CDE12G0552, CDE12G0568, CDE12G0769

Vesicle trafficking > exocytic trafficking > exocytosis regulation (9):
- CDE04G3147
- CDE05G2604
- CDE12G0395
- CDE02G4216
- CDE05G2540
- CDE01G0336
- CDE04G2746
- CDE05G0829
- CDE05G1489

Vesicle trafficking > exocytic trafficking > secretory vesicle trafficking (8):
- CDE02G0220
- CDE02G4007
- CDE02G4171
- CDE04G1806
- CDE05G2650
- CDE05G2761
- CDE07G0618
- CDE08G1606
